# C5-Branched dibasic acid metabolism - Acinetobacter vivianii
KEGG pathway aviv00660
Organism: Acinetobacter vivianii (Prokaryotes > Bacteria > other Gammaproteobacteria > Acinetobacter)
Projected from a reference pathway through KEGG orthologs, so not all of it need apply to this organism.
Class: Metabolism > Carbohydrate metabolism

[Isoleucine biosynthesis, pyruvate => 2-oxobutanoate (module M00535, partly present)]
1. Pyruvate => (R)-2-Methylmalate. Reaction R07399. No gene is listed for this step.
2. (R)-2-Methylmalate <=> 2-Methylmaleate. (R)-2-Methylmalate <=> 2-Methylmaleate + H2O (R03896, EC 4.2.1.35). Catalysed by 3-isopropylmalate/(R)-2-methylmalate dehydratase large subunit: leuC (LF296_16290); 3-isopropylmalate/(R)-2-methylmalate dehydratase small subunit: leuD (LF296_16285).
3. 2-Methylmaleate <=> D-erythro-3-Methylmalate. 2-Methylmaleate + H2O <=> D-erythro-3-Methylmalate (R03898, EC 4.2.1.35). Catalysed by 3-isopropylmalate/(R)-2-methylmalate dehydratase large subunit: leuC; 3-isopropylmalate/(R)-2-methylmalate dehydratase small subunit: leuD.
4. D-erythro-3-Methylmalate <=> 2-Oxobutanoate. 2-Oxobutanoate + CO2 + NADH + H+ <=> D-erythro-3-Methylmalate + NAD+ (R00994, EC 1.1.1.85). Catalysed by 3-isopropylmalate dehydrogenase: leuB (LF296_16275).

[Further reactions]
  Pyruvate => (S)-2-Acetolactate. (S)-2-Acetolactate + CO2 <=> 2 Pyruvate (R00226, EC 2.2.1.6). Catalysed by acetolactate synthase I/II/III large subunit: LF296_02840, LF296_10990; acetolactate synthase I/III small subunit: ilvN (LF296_02845).
  Itaconate <=> Itaconyl-CoA. ATP + Itaconate + CoA <=> ADP + Orthophosphate + Itaconyl-CoA (R02404, EC 6.2.1.5). Catalysed by succinyl-CoA synthetase alpha subunit: sucD (LF296_14350); succinyl-CoA synthetase beta subunit: sucC (LF296_14355).
